Hexose metabolism in Kalanchoe fedtschenkoi

Class: Carbohydrate metabolism. Proteins placed by automatic annotation (unreviewed entries).

Member: aldose 1-epimerase (EC 5.1.3.3). Genes: Kaladp0009s0053.v1.1 (A0A7N0RE68), Kaladp0061s0152.v1.1 (A0A7N0UDC4), Kaladp0095s0580.v1.1 (A0A7N0V0I8), Kaladp0095s0777.v1.1 (A0A7N1A6P3)
  alpha-D-glucose = beta-D-glucose [RHEA:10264]
Member: hexokinase (EC 2.7.1.1). Genes: Kaladp0022s0170.v1.1 (A0A7N0T4I3), Kaladp0046s0042.v1.1 (A0A7N0TU97)
  a D-hexose + ATP = a D-hexose 6-phosphate + ADP + H(+) [RHEA:22740]
  D-fructose + ATP = D-fructose 6-phosphate + ADP + H(+) [RHEA:16125]
Other members. Genes: Kaladp0037s0285.v1.1 (A0A7N0THD5), Kaladp0037s0321.v1.1 (A0A7N0THL5), Kaladp0064s0085.v1.1 (A0A7N0UH47), Kaladp0068s0375.v1.1 (A0A7N0UI60), Kaladp0607s0009.v1.1 (A0A7N0VD76)
